A KEGG organism pathway
Organism: Costertonia aggregata (Prokaryotes > Bacteria > Bacteroidota > Costertonia)
Derived from the reference map by orthology, which does not show that the pathway is active here.

## Reaction sequence 1
1. Tetrahydrofolate <=> 5,10-Methylenetetrahydrofolate. 5,10-Methylenetetrahydrofolate + Glycine + H2O <=> Tetrahydrofolate + L-Serine (R00945, EC 2.1.2.1). Catalysed by glycine hydroxymethyltransferase: HYG79_00140.
2. 5,10-Methylenetetrahydrofolate <=> 5,10-Methenyltetrahydrofolate. 5,10-Methylenetetrahydrofolate + NADP+ <=> 5,10-Methenyltetrahydrofolate + NADPH (R01220, EC 1.5.1.5). Catalysed by methylenetetrahydrofolate dehydrogenase (NADP+) / methenyltetrahydrofolate cyclohydrolase: HYG79_12475.
3. 5,10-Methenyltetrahydrofolate <=> 10-Formyltetrahydrofolate. 5,10-Methenyltetrahydrofolate + H2O <=> 10-Formyltetrahydrofolate + H+ (R01655, EC 3.5.4.9). Catalysed by methylenetetrahydrofolate dehydrogenase (NADP+) / methenyltetrahydrofolate cyclohydrolase: HYG79_12475.
4. 10-Formyltetrahydrofolate <=> Tetrahydrofolate. Tetrahydrofolate + Formate + ATP <=> ADP + Orthophosphate + 10-Formyltetrahydrofolate (R00943, EC 6.3.4.3). Catalysed by formate--tetrahydrofolate ligase: HYG79_17080.

## Further reactions
* 5-Methyltetrahydrofolate <=> Tetrahydrofolate. 5-Methyltetrahydrofolate + L-Homocysteine <=> Tetrahydrofolate + L-Methionine (R00946, EC 2.1.1.13). Catalysed by 5-methyltetrahydrofolate--homocysteine methyltransferase: HYG79_03480, HYG79_03485.
* Tetrahydrofolate <=> 5,10-Methylenetetrahydrofolate. [Protein]-S8-aminomethyldihydrolipoyllysine + Tetrahydrofolate <=> Dihydrolipoylprotein + 5,10-Methylenetetrahydrofolate + Ammonia (R04125, EC 2.1.2.10). Catalysed by glycine cleavage system T protein (aminomethyltransferase): gcvT (HYG79_15190).
* 5,10-Methylenetetrahydrofolate <=> Dihydrofolate. dUMP + 5,10-Methylenetetrahydrofolate <=> Dihydrofolate + dTMP (R02101, EC 2.1.1.45). Catalysed by thymidylate synthase: HYG79_03650.
* Dihydrofolate <=> Tetrahydrofolate. Tetrahydrofolate + NAD+ <=> Dihydrofolate + NADH + H+ (R00936, EC 1.5.1.3). Catalysed by dihydrofolate reductase: HYG79_03685.
* Dihydrofolate <=> Tetrahydrofolate. Tetrahydrofolate + NADP+ <=> Dihydrofolate + NADPH + H+ (R00939, EC 1.5.1.3). Catalysed by dihydrofolate reductase: HYG79_03685.
* 5,10-Methylenetetrahydrofolate => 5-Methyltetrahydrofolate. 5-Methyltetrahydrofolate + NAD+ <=> 5,10-Methylenetetrahydrofolate + NADH + H+ (R07168, EC 1.5.1.54). Catalysed by methylenetetrahydrofolate reductase (NADH): metF (HYG79_03470).
* 5,10-Methenyltetrahydrofolate => Folinic acid. Folinic acid <=> 5,10-Methenyltetrahydrofolate + H2O (R02300, EC 2.1.2.10). Catalysed by glycine cleavage system T protein (aminomethyltransferase): gcvT.
* Folinic acid => 5,10-Methenyltetrahydrofolate. ATP + Folinic acid + H+ <=> ADP + Orthophosphate + 5,10-Methenyltetrahydrofolate (R02301, EC 6.3.3.2). Catalysed by 5-formyltetrahydrofolate cyclo-ligase: HYG79_09425.
* 5,10-Methenyltetrahydrofolate => Tetrahydrofolate. 5'-Phosphoribosylglycinamide + 5,10-Methenyltetrahydrofolate + H2O <=> 5'-Phosphoribosyl-N-formylglycinamide + Tetrahydrofolate (R04326, EC 2.1.2.2). Catalysed by phosphoribosylglycinamide formyltransferase 1: HYG79_09030.
* 10-Formyltetrahydrofolate => Tetrahydrofolate. 10-Formyltetrahydrofolate + H2O <=> Formate + Tetrahydrofolate (R00944, EC 3.5.1.10). Catalysed by formyltetrahydrofolate deformylase: purU (HYG79_05240).
* 10-Formyltetrahydrofolate => Tetrahydrofolate. L-Methionyl-tRNA + 10-Formyltetrahydrofolate <=> Tetrahydrofolate + N-Formylmethionyl-tRNA (R03940, EC 2.1.2.9). Catalysed by methionyl-tRNA formyltransferase: HYG79_15690.
* 10-Formyltetrahydrofolate <=> Tetrahydrofolate. 10-Formyltetrahydrofolate + 5'-Phosphoribosylglycinamide <=> Tetrahydrofolate + 5'-Phosphoribosyl-N-formylglycinamide (R04325, EC 2.1.2.2). Catalysed by phosphoribosylglycinamide formyltransferase 1: HYG79_09030.
* 10-Formyltetrahydrofolate <=> Tetrahydrofolate. 10-Formyltetrahydrofolate + 1-(5'-Phosphoribosyl)-5-amino-4-imidazolecarboxamide <=> Tetrahydrofolate + 1-(5'-Phosphoribosyl)-5-formamido-4-imidazolecarboxamide (R04560, EC 2.1.2.3). Catalysed by phosphoribosylaminoimidazolecarboxamide formyltransferase / IMP cyclohydrolase: purH (HYG79_10770).
* Folate => Tetrahydrofolate. Tetrahydrofolate + 2 NAD+ <=> Folate + 2 NADH + 2 H+ (R00937, EC 1.5.1.3). Catalysed by dihydrofolate reductase: HYG79_03685.
* Folate => Tetrahydrofolate. Tetrahydrofolate + 2 NADP+ <=> Folate + 2 NADPH + 2 H+ (R00940, EC 1.5.1.3). Catalysed by dihydrofolate reductase: HYG79_03685.
* Folate <=> Dihydrofolate. Dihydrofolate + NAD+ <=> Folate + NADH + H+ (R02235, EC 1.5.1.3). Catalysed by dihydrofolate reductase: HYG79_03685.
* Folate <=> Dihydrofolate. Dihydrofolate + NADP+ <=> Folate + NADPH + H+ (R02236, EC 1.5.1.3). Catalysed by dihydrofolate reductase: HYG79_03685.

This pathway is One carbon pool by folate - Costertonia aggregata.
KEGG pathway cagg00670
Class: Metabolism > Metabolism of cofactors and vitamins

## Modules complete in this genome
* Methionine degradation (M00035)
* C1-unit interconversion, prokaryotes (M00140)
* Cysteine biosynthesis, homocysteine + serine => cysteine (M00338)
* Glycine cleavage system (M00621)
